# Riboflavin metabolism - Clostridium saccharoperbutylacetonicum
KEGG pathway csr00740
Organism: Clostridium saccharoperbutylacetonicum (Prokaryotes > Bacteria > Clostridia > Clostridium)
The steps and any description are KEGG's general ones. This genome's genes are matched to them by orthology.
Class: Metabolism > Metabolism of cofactors and vitamins

Riboflavin biosynthesis, plants and bacteria, GTP => riboflavin/FMN/FAD (module M00125, partly present)
(1) GTP => 2,5-Diamino-6-(5-phospho-D-ribosylamino)pyrimidin-4(3H)-one. GTP + 4 H2O <=> Formate + 2,5-Diamino-6-(5-phospho-D-ribosylamino)pyrimidin-4(3H)-one + 2 Orthophosphate (R00425, EC 3.5.4.25). Catalysed by 3,4-dihydroxy 2-butanone 4-phosphate synthase / GTP cyclohydrolase II: ribBA (Cspa_c13640).
(2) 2,5-Diamino-6-(5-phospho-D-ribosylamino)pyrimidin-4(3H)-one => 5-Amino-6-(5'-phosphoribosylamino)uracil. 2,5-Diamino-6-(5-phospho-D-ribosylamino)pyrimidin-4(3H)-one + H2O <=> 5-Amino-6-(5'-phosphoribosylamino)uracil + Ammonia (R03459, EC 3.5.4.26). Catalysed by diaminohydroxyphosphoribosylaminopyrimidine deaminase / 5-amino-6-(5-phosphoribosylamino)uracil reductase: ribD1 (Cspa_c13620).
(3) 5-Amino-6-(5'-phosphoribosylamino)uracil => 5-Amino-6-(5'-phospho-D-ribitylamino)uracil. 5-Amino-6-(5'-phospho-D-ribitylamino)uracil + NADP+ <=> 5-Amino-6-(5'-phosphoribosylamino)uracil + NADPH + H+ (R03458, EC 1.1.1.193). Catalysed by diaminohydroxyphosphoribosylaminopyrimidine deaminase / 5-amino-6-(5-phosphoribosylamino)uracil reductase: ribD1.
(4) 5-Amino-6-(5'-phospho-D-ribitylamino)uracil => 5-Amino-6-(1-D-ribitylamino)uracil. Reaction R07280. No gene is listed for this step.
(5) New starting compound: D-Ribulose 5-phosphate => L-3,4-Dihydroxybutan-2-one 4-phosphate. D-Ribulose 5-phosphate <=> L-3,4-Dihydroxybutan-2-one 4-phosphate + Formate (R07281, EC 4.1.99.12). Catalysed by 3,4-dihydroxy 2-butanone 4-phosphate synthase / GTP cyclohydrolase II: ribBA.
(6) 5-Amino-6-(1-D-ribitylamino)uracil + L-3,4-Dihydroxybutan-2-one 4-phosphate => 6,7-Dimethyl-8-(D-ribityl)lumazine. 5-Amino-6-(1-D-ribitylamino)uracil + L-3,4-Dihydroxybutan-2-one 4-phosphate <=> 6,7-Dimethyl-8-(D-ribityl)lumazine + 2 H2O + Orthophosphate (R04457, EC 2.5.1.78). Catalysed by 6,7-dimethyl-8-ribityllumazine synthase: ribH (Cspa_c13650).
(7) 6,7-Dimethyl-8-(D-ribityl)lumazine => Riboflavin. 2 6,7-Dimethyl-8-(D-ribityl)lumazine <=> Riboflavin + 5-Amino-6-(1-D-ribitylamino)uracil (R00066, EC 2.5.1.9). Catalysed by riboflavin synthase: ribE (Cspa_c13630).
(8) Riboflavin => FMN. ATP + Riboflavin <=> ADP + FMN (R00549, EC 2.7.1.26). Catalysed by riboflavin kinase / FMN adenylyltransferase: ribC (Cspa_c13440).
(9) FMN => FAD. ATP + FMN <=> Diphosphate + FAD (R00161, EC 2.7.7.2). Catalysed by riboflavin kinase / FMN adenylyltransferase: ribC.

Further reactions
  2,5-Diamino-6-(5-phospho-D-ribosylamino)pyrimidin-4(3H)-one => 2,5-Diamino-6-(5-phospho-D-ribitylamino)pyrimidin-4(3H)-one. 2,5-Diamino-6-(5-phospho-D-ribosylamino)pyrimidin-4(3H)-one + NADH + H+ <=> 2,5-Diamino-6-(5-phospho-D-ribitylamino)pyrimidin-4(3H)-one + NAD+ (R09375, EC 1.1.1.302). Catalysed by 2,5-diamino-6-(ribosylamino)-4(3H)-pyrimidinone 5'-phosphate reductase: ribD2 (Cspa_c21610).
  2,5-Diamino-6-(5-phospho-D-ribosylamino)pyrimidin-4(3H)-one => 2,5-Diamino-6-(5-phospho-D-ribitylamino)pyrimidin-4(3H)-one. 2,5-Diamino-6-(5-phospho-D-ribosylamino)pyrimidin-4(3H)-one + NADPH + H+ <=> 2,5-Diamino-6-(5-phospho-D-ribitylamino)pyrimidin-4(3H)-one + NADP+ (R09376, EC 1.1.1.302). Catalysed by 2,5-diamino-6-(ribosylamino)-4(3H)-pyrimidinone 5'-phosphate reductase: ribD2.
  FMN => Reduced FMN. Reduced FMN + NAD+ <=> FMN + NADH + H+ (R05705, EC 1.5.1.39). Catalysed by FMN reductase [NAD(P)H]: nfrA2 (Cspa_c24470).
  Dimethylallyl phosphate + Reduced FMN => Prenylated FMNH2. Dimethylallyl phosphate + Reduced FMN <=> Prenylated FMNH2 + Orthophosphate (R11225, EC 2.5.1.129). Catalysed by flavin prenyltransferase: bsdB (Cspa_c21420), Cspa_c52990.
  FMN => Reduced FMN. Reduced FMN + NADP+ <=> FMN + NADPH + H+ (R05706, EC 1.5.1.39). Catalysed by FMN reductase [NAD(P)H]: nfrA2.
  Dimethylallyl diphosphate => Dimethylallyl phosphate. Dimethylallyl diphosphate + H2O <=> Dimethylallyl phosphate + Orthophosphate (R12896, EC 3.6.1.-). Catalysed by ADP-ribose diphosphatase: nudF (Cspa_c32960).
  Prenol => Dimethylallyl phosphate. Prenol + ATP <=> Dimethylallyl phosphate + ADP (R12897, EC 2.7.1.-). Catalysed by hydroxyethylthiazole kinase: thiM (Cspa_c08420).
